MapMan bin: RNA biosynthesis > organelle machinery > RNA polymerase activities > plastid-encoded RNA polymerase (PEP) complex > regulatory co-factor components > component TAC16
Species: Musa acuminata
Database: MapMan bin assignment (PLAZA 5.0)
Identifier: 15.6.1.2.3.6
Parent bin: RNA biosynthesis > organelle machinery > RNA polymerase activities > plastid-encoded RNA polymerase (PEP) complex > regulatory co-factor components

Genes assigned to this bin (1):
- Ma10_g02300
